Organism: Lonicera japonica
Source: MapMan bin assignment (PLAZA 5.0)

Genes assigned to this bin (4):
Lj8C103T21, Lj1C685T12, Lj1A687T18, Lj1C685T11

MapMan bin: Amino acid metabolism > biosynthesis > aspartate family > aspartate-derived amino acids > isoleucine > ketol-acid reductoisomerase
Identifier: 4.1.2.2.8.4
Parent bin: Amino acid metabolism > biosynthesis > aspartate family > aspartate-derived amino acids > isoleucine
